Organism: gamma proteobacterium HdN1, genome GCA_000198515.1 (Gammaproteobacteria); 21 of 21 orthologous groups of one pathway present.

- RpsA, Ribosomal protein S1 (COG0539): HDN1F_10300 (CBL44613.1, 551 aa)
- RpsB, Ribosomal protein S2 (COG0052): HDN1F_28200 (CBL46403.1, 250 aa)
- RpsC, Ribosomal protein S3 (COG0092): HDN1F_03710 (CBL43954.1, 227 aa)
- RpsD, Ribosomal protein S4 or related protein (COG0522): HDN1F_03880 (CBL43971.1, 206 aa)
- RpsE, Ribosomal protein S5 (COG0098): HDN1F_03820 (CBL43965.1, 166 aa)
- RpsF, Ribosomal protein S6 (COG0360): HDN1F_23820 (CBL45965.1, 141 aa)
- RpsG, Ribosomal protein S7 (COG0049): HDN1F_03610 (CBL43944.1, 156 aa)
- RpsH, Ribosomal protein S8 (COG0096): HDN1F_03790 (CBL43962.1, 130 aa)
- RpsI, Ribosomal protein S9 (COG0103): HDN1F_06530 (CBL44236.1, 128 aa)
- RpsJ, Ribosomal protein S10 (COG0051): HDN1F_03640 (CBL43947.1, 106 aa)
- RpsK, Ribosomal protein S11 (COG0100): HDN1F_03870 (CBL43970.1, 131 aa)
- RpsL, Ribosomal protein S12 (COG0048): HDN1F_03600 (CBL43943.1, 131 aa)
- RpsM, Ribosomal protein S13 (COG0099): HDN1F_03860 (CBL43969.1, 118 aa)
- RpsN, Ribosomal protein S14 (COG0199): HDN1F_03780 (CBL43961.1, 101 aa)
- RpsO, Ribosomal protein S15P/S13E (COG0184): HDN1F_08680 (CBL44451.1, 89 aa)
- RpsP, Ribosomal protein S16 (COG0228): HDN1F_22400 (CBL45823.1, 82 aa)
- RpsQ, Ribosomal protein S17 (COG0186): HDN1F_03740 (CBL43957.1, 87 aa)
- RpsR, Ribosomal protein S18 (COG0238): HDN1F_23840 (CBL45967.1, 75 aa)
- RpsS, Ribosomal protein S19 (COG0185): HDN1F_03690 (CBL43952.1, 91 aa)
- RpsT, Ribosomal protein S20 (COG0268): HDN1F_03220 (CBL43905.1, 88 aa)
- RpsU, Ribosomal protein S21 (COG0828): HDN1F_27570 (CBL46340.1, 71 aa)

Pathway or system: Ribosome 30S subunit.
